A KEGG organism pathway
Organism: Rhizophagus irregularis (Eukaryotes > Fungi > Fungi incertae sedis > Mucoromycota)
Genes are placed on KEGG's reference pathway by orthology. The organism may not use every step.

Reaction sequence 1 (genes listed for only part of it)
1. L-Methionine => S-Adenosyl-L-methionine. Reaction R00177. No gene is listed for this step.
2. S-Adenosyl-L-methionine => S-Adenosyl-L-homocysteine. S-Adenosyl-L-methionine + DNA cytosine <=> S-Adenosyl-L-homocysteine + 5-Methylcytosine in DNA (R04858, EC 2.1.1.37). Catalysed by DNA (cytosine-5)-methyltransferase 1: OCT59_012981.
3. S-Adenosyl-L-homocysteine => L-Homocysteine. Reaction R00192. No gene is listed for this step.
4. L-Serine + L-Homocysteine => L-Cystathionine. L-Serine + L-Homocysteine <=> L-Cystathionine + H2O (R01290, EC 4.2.1.22). Catalysed by cystathionine beta-synthase: OCT59_010919.

Further reactions
- 1,2-Dihydroxy-5-(methylthio)pent-1-en-3-one => 4-Methylthio-2-oxobutanoic acid. 1,2-Dihydroxy-5-(methylthio)pent-1-en-3-one + Oxygen <=> 4-Methylthio-2-oxobutanoic acid + Formate (R07364, EC 1.13.11.54). Catalysed by 1,2-dihydroxy-3-keto-5-methylthiopentene dioxygenase: OCT59_019748.
- 4-Methylthio-2-oxobutanoic acid => L-Methionine. 4-Methylthio-2-oxobutanoic acid + L-Glutamate <=> L-Methionine + 2-Oxoglutarate (R07396, EC 2.6.1.5). Catalysed by tyrosine aminotransferase: OCT59_005121.
- O-Succinyl-L-homoserine => L-Cystathionine. O-Succinyl-L-homoserine + L-Cysteine <=> L-Cystathionine + Succinate (R03260, EC 2.5.1.48). Catalysed by cystathionine gamma-synthase: OCT59_018399.
- L-Homocysteine => L-Methionine. 5-Methyltetrahydrofolate + L-Homocysteine <=> Tetrahydrofolate + L-Methionine (R00946, EC 2.1.1.13). Catalysed by 5-methyltetrahydrofolate--homocysteine methyltransferase: OCT59_018200.
- 1,2-Dihydroxy-5-(methylthio)pent-1-en-3-one => 3-(Methylthio)propanoate. 1,2-Dihydroxy-5-(methylthio)pent-1-en-3-one + Oxygen <=> 3-(Methylthio)propanoate + Formate + CO (R07363, EC 1.13.11.53). Catalysed by 1,2-dihydroxy-3-keto-5-methylthiopentene dioxygenase: OCT59_019748.
- O-Acetyl-L-homoserine => L-Homocysteine. O-Acetyl-L-homoserine + Thiosulfate + Thioredoxin + H+ <=> L-Homocysteine + Sulfite + Thioredoxin disulfide + Acetate (R02026). Catalysed by cystathionine gamma-synthase: OCT59_018399.
- O-Acetyl-L-homoserine => L-Cystathionine. O-Acetyl-L-homoserine + L-Cysteine <=> L-Cystathionine + Acetate (R03217, EC 2.5.1.48). Catalysed by cystathionine gamma-synthase: OCT59_018399.
- O-Succinyl-L-homoserine => 2-Oxobutanoate. O-Succinyl-L-homoserine + H2O <=> 2-Oxobutanoate + Succinate + Ammonia (R00999, EC 2.5.1.48). Catalysed by cystathionine gamma-synthase: OCT59_018399.
- 2-Oxobutanoate <=> (S)-2-Aminobutanoate. (S)-2-Aminobutanoate + 2-Oxoglutarate <=> 2-Oxobutanoate + L-Glutamate (R10991, EC 2.6.1.42). Catalysed by branched-chain amino acid aminotransferase: OCT59_029754.
- gamma-L-Glutamyl-L-2-aminobutyrate => Ophthalmate. ATP + gamma-L-Glutamyl-L-2-aminobutyrate + Glycine <=> ADP + Orthophosphate + Ophthalmate (R10994, EC 6.3.2.3). Catalysed by glutathione synthase: OCT59_013521.
- O-Succinyl-L-homoserine => L-Homocysteine. O-Succinyl-L-homoserine + Hydrogen sulfide <=> L-Homocysteine + Succinate (R01288, EC 2.5.1.48). Catalysed by cystathionine gamma-synthase: OCT59_018399.
- 3-Sulfino-L-alanine => 3-Sulfinylpyruvate. 3-Sulfino-L-alanine + 2-Oxoglutarate <=> 3-Sulfinylpyruvate + L-Glutamate (R02619, EC 2.6.1.1). Catalysed by aspartate aminotransferase, cytoplasmic: OCT59_022430; aspartate aminotransferase, mitochondrial: OCT59_022423.
- L-Cysteine <=> Mercaptopyruvate. L-Cysteine + 2-Oxoglutarate <=> Mercaptopyruvate + Glutamate (R00896, EC 2.6.1.1). Catalysed by aspartate aminotransferase, cytoplasmic: OCT59_022430; aspartate aminotransferase, mitochondrial: OCT59_022423.
- L-Cysteate <=> 3-Sulfopyruvate. L-Cysteate + 2-Oxoglutarate <=> 3-Sulfopyruvate + L-Glutamate (R02433, EC 2.6.1.1). Catalysed by aspartate aminotransferase, cytoplasmic: OCT59_022430; aspartate aminotransferase, mitochondrial: OCT59_022423.
- (2R)-3-Sulfolactate <=> 3-Sulfopyruvate. (2R)-3-Sulfolactate + NAD+ <=> 3-Sulfopyruvate + NADH + H+ (R07136, EC 1.1.1.37). Catalysed by malate dehydrogenase: OCT59_014593, OCT59_024871.

The pathway described above: Cysteine and methionine metabolism - Rhizophagus irregularis
KEGG pathway rie00270
Class: Metabolism > Amino acid metabolism

Modules complete in this genome
- Methionine salvage pathway (M00034)
